Cell cycle organisation > organelle division > plastid division > peptidoglycan system > UDP-N-acetylmuramic acid pentapeptide formation > enzyme MurF
Aquilegia oxysepala, MapMan bin assignment (PLAZA 5.0)

Identifier: 13.6.1.8.2.4
Parent bin: Cell cycle organisation > organelle division > plastid division > peptidoglycan system > UDP-N-acetylmuramic acid pentapeptide formation

Genes assigned to this bin (1):
- Aqoxy3G04317
